5-phospho-alpha-D-ribose 1-diphosphate biosynthesis in Virgibacillus chiguensis

Class: Metabolic intermediate biosynthesis. Proteins placed by automatic annotation (unreviewed entries).

Sub-pathway: 5-phospho-alpha-D-ribose 1-diphosphate from D-ribose 5-phosphate (route I)
Step 1 of 1: ribose-phosphate diphosphokinase (EC 2.7.6.1). Genes: prs (SAMN05421807_11530, A0A1M5W8D0)
  D-ribose 5-phosphate + ATP = 5-phospho-alpha-D-ribose 1-diphosphate + AMP + H(+) [RHEA:15609]

Not placed at a step:
Member: phosphopentomutase (EC 5.4.2.7). Genes: deoB (SAMN05421807_101185, A0A1M5LLS4)
  alpha-D-ribose 1-phosphate = D-ribose 5-phosphate [RHEA:18793]
  2-deoxy-alpha-D-ribose 1-phosphate = 2-deoxy-D-ribose 5-phosphate [RHEA:27658]
